Phosphatidylglycerol biosynthesis in Nicator chloris

Class: Phospholipid metabolism. Proteins placed by automatic annotation (unreviewed entries).

Sub-pathway: phosphatidylglycerol from CDP-diacylglycerol
Step 1 of 2: CDP-diacylglycerol--glycerol-3-phosphate 1-phosphatidyltransferase (EC 2.7.8.5). Genes: Pgs1 (NICCHL_R00153, A0A852I7T2)
  a CDP-1,2-diacyl-sn-glycerol + sn-glycerol 3-phosphate = a 1,2-diacyl-sn-glycero-3-phospho-(1'-sn-glycero-3'-phosphate) + CMP + H(+) [RHEA:12593]
